Pantothenate and CoA biosynthesis - Pseudescherichia vulneris
KEGG pathway pvj00770
Organism: Pseudescherichia vulneris (Prokaryotes > Bacteria > Enterobacteria > Pseudescherichia)
Genes are placed on KEGG's reference pathway by orthology. The organism may not use every step.
Only part of this genome's gene assignments is listed here.
Class: Metabolism > Metabolism of cofactors and vitamins

Pantothenate biosynthesis, valine/L-aspartate => pantothenate (module M00119, complete in this genome)
(1) L-Valine <=> 3-Methyl-2-oxobutanoic acid. L-Valine + 2-Oxoglutarate <=> 3-Methyl-2-oxobutanoic acid + L-Glutamate (R01214, EC 2.6.1.42). Catalysed by branched-chain amino acid aminotransferase: LMA04_13085.
(2) 3-Methyl-2-oxobutanoic acid => 2-Dehydropantoate. 5,10-Methylenetetrahydrofolate + 3-Methyl-2-oxobutanoic acid + H2O <=> Tetrahydrofolate + 2-Dehydropantoate (R01226, EC 2.1.2.11). Catalysed by 3-methyl-2-oxobutanoate hydroxymethyltransferase: panB (LMA04_08380).
(3) 2-Dehydropantoate <=> (R)-Pantoate. (R)-Pantoate + NADP+ <=> 2-Dehydropantoate + NADPH + H+ (R02472, EC 1.1.1.169). Catalysed by 2-dehydropantoate 2-reductase: panE (LMA04_07545).
(4) New starting compound: L-Aspartate => beta-Alanine. L-Aspartate <=> beta-Alanine + CO2 (R00489, EC 4.1.1.11). Catalysed by aspartate 1-decarboxylase: panD (LMA04_08390).
(5) (R)-Pantoate + beta-Alanine => Pantothenate. ATP + (R)-Pantoate + beta-Alanine <=> AMP + Diphosphate + Pantothenate (R02473, EC 6.3.2.1). Catalysed by pantoate--beta-alanine ligase: panC (LMA04_08385).

Coenzyme A biosynthesis, pantothenate => CoA (module M00120, complete in this genome)
(1) Pantothenate => D-4'-Phosphopantothenate. ATP + Pantothenate <=> ADP + D-4'-Phosphopantothenate (R03018, EC 2.7.1.33). Catalysed by type I pantothenate kinase: coaA (LMA04_13515).
(2) D-4'-Phosphopantothenate => (R)-4'-Phosphopantothenoyl-L-cysteine. CTP + D-4'-Phosphopantothenate + L-Cysteine <=> CMP + Diphosphate + (R)-4'-Phosphopantothenoyl-L-cysteine (R04231, EC 6.3.2.5). Catalysed by phosphopantothenoylcysteine decarboxylase / phosphopantothenate---cysteine ligase: coaBC (LMA04_11970).
(3) (R)-4'-Phosphopantothenoyl-L-cysteine => Pantetheine 4'-phosphate. (R)-4'-Phosphopantothenoyl-L-cysteine <=> Pantetheine 4'-phosphate + CO2 (R03269, EC 4.1.1.36). Catalysed by phosphopantothenoylcysteine decarboxylase / phosphopantothenate---cysteine ligase: coaBC.
(4) Pantetheine 4'-phosphate <=> Dephospho-CoA. ATP + Pantetheine 4'-phosphate <=> Diphosphate + Dephospho-CoA (R03035, EC 2.7.7.3). Catalysed by pantetheine-phosphate adenylyltransferase: coaD (LMA04_11945).
(5) Dephospho-CoA => CoA. ATP + Dephospho-CoA <=> ADP + CoA (R00130, EC 2.7.1.24). Catalysed by dephospho-CoA kinase: coaE (LMA04_08550).

Further reactions
- Pantetheine 4'-phosphate <=> Dephospho-CoA. Dephospho-CoA + H2O <=> Pantetheine 4'-phosphate + AMP (R03036, EC 3.6.1.9). Catalysed by nucleoside triphosphate diphosphatase: mazG (LMA04_16465).
- CoA + Apo-[acyl-carrier protein] => Acyl-carrier protein + Adenosine 3',5'-bisphosphate. CoA + Apo-[acyl-carrier protein] <=> Adenosine 3',5'-bisphosphate + Acyl-carrier protein (R01625, EC 2.7.8.7). Catalysed by holo-[acyl-carrier protein] synthase: acpS (LMA04_17415).
- Acyl-carrier protein => Pantetheine 4'-phosphate + Apo-[acyl-carrier protein]. Acyl-carrier protein + H2O <=> Pantetheine 4'-phosphate + Apo-[acyl-carrier protein] (R01623, EC 3.1.4.14). Catalysed by acyl carrier protein phosphodiesterase: acpH (LMA04_07645).
- Pyruvate => (S)-2-Acetolactate. (S)-2-Acetolactate + CO2 <=> 2 Pyruvate (R00226, EC 2.2.1.6). Catalysed by acetolactate synthase I/II/III large subunit: ilvI (LMA04_08670), ilvB (LMA04_12200), ilvG (LMA04_13075); acetolactate synthase I/III small subunit: ilvN (LMA04_08665), ilvN (LMA04_12195); acetolactate synthase II small subunit: ilvM (LMA04_13080).
- (S)-2-Acetolactate => (R)-2,3-Dihydroxy-3-methylbutanoate. (R)-2,3-Dihydroxy-3-methylbutanoate + NADP+ <=> (S)-2-Acetolactate + NADPH + H+ (R04439, EC 1.1.1.86). Catalysed by ketol-acid reductoisomerase: ilvC (LMA04_13105).
- (R)-2,3-Dihydroxy-3-methylbutanoate => 3-Methyl-2-oxobutanoic acid. (R)-2,3-Dihydroxy-3-methylbutanoate <=> 3-Methyl-2-oxobutanoic acid + H2O (R04441, EC 4.2.1.9). Catalysed by dihydroxy-acid dehydratase: ilvD (LMA04_13090).
- 3-Ureidopropionate => beta-Alanine. 3-Ureidopropionate + H2O <=> beta-Alanine + CO2 + Ammonia (R00905, EC 3.5.1.6). Catalysed by beta-ureidopropionase / N-carbamoyl-L-amino-acid hydrolase: LMA04_05635, LMA04_16025.
- Pantetheine => Pantetheine 4'-phosphate. ATP + Pantetheine <=> ADP + Pantetheine 4'-phosphate (R02971, EC 2.7.1.33). Catalysed by type I pantothenate kinase: coaA.
- N-((R)-Pantothenoyl)-L-cysteine => (R)-4'-Phosphopantothenoyl-L-cysteine. ATP + N-((R)-Pantothenoyl)-L-cysteine <=> ADP + (R)-4'-Phosphopantothenoyl-L-cysteine (R04391, EC 2.7.1.33). Catalysed by type I pantothenate kinase: coaA.

Modules complete in this genome
- Valine/isoleucine biosynthesis, pyruvate => valine / 2-oxobutanoate => isoleucine (M00019)
- Pantothenate biosynthesis, valine/L-aspartate => pantothenate (M00119)
- Coenzyme A biosynthesis, pantothenate => CoA (M00120)
